L-homocysteine biosynthesis in Mycobacterium europaeum

Class: Amino-acid biosynthesis. Proteins placed by automatic annotation (unreviewed entries).

Sub-pathway: L-homocysteine from S-adenosyl-L-homocysteine
Step 1 of 1: adenosylhomocysteinase (EC 3.13.2.1). Genes: ahcY (BN000_04654, A0A0U1DNG7)
  S-adenosyl-L-homocysteine + H2O = L-homocysteine + adenosine [RHEA:21708]
